One subsystem of EMBL GEMs Terribacillus halophilus T h1, a genome-scale metabolic model of Terribacillus halophilus T h1: 3 reactions and 2 genes.
The model file names no subsystems; reactions are grouped by the subsystem or pathway that their identifiers have in BiGG, VMH, KEGG or MetaCyc, so a group may be only a fragment of its pathway.

reaction | equation | compartment | EC | gene rule | PMID
L-2,3,4,5-tetrahydrodipicolinate N2-acetyltransferase | Acetyl-CoA + H2O + 2,3,4,5-Tetrahydrodipicolinate -> CoA + N-Acetyl-L-2-amino-6-oxopimelate | cytosol | 2.3.1.89 | WP_077307587.1 | -
E N-acetyl-L,L-diaminopimelate aminotransferase | L-Glutamate + N-Acetyl-L-2-amino-6-oxopimelate <-> 2-Oxoglutarate + N6-Acetyl-LL-2,6-diaminoheptanedioate | cytosol | 2.6.1.- | WP_077306868.1 | -
N-acetyl-L,L-diaminopimelate deacetylase | H2O + N6-Acetyl-LL-2,6-diaminoheptanedioate <-> LL-2,6-Diaminoheptanedioate + Acetate | cytosol | 3.5.1.47 | - | -

Genes: WP_077306868.1, WP_077307587.1

Subsystem: Lysine biosynthesis